Organism: Marinobacter orientalis. Proteins placed by automatic annotation (unreviewed entries).

Sub-pathway: L-methionine from S-methyl-5-thio-alpha-D-ribose 1-phosphate
Step 1 of 6: S-methyl-5-thioribose-1-phosphate isomerase (EC 5.3.1.23). Genes: mtnA (HIU99_08135, A0A7Y0WS82)
  5-(methylsulfanyl)-alpha-D-ribose 1-phosphate = 5-(methylsulfanyl)-D-ribulose 1-phosphate [RHEA:19989]
  5-deoxy-alpha-D-ribose 1-phosphate = 5-deoxy-D-ribulose 1-phosphate [RHEA:61296]
Step 2 of 6: methylthioribulose 1-phosphate dehydratase (EC 4.2.1.109). Genes: mtnB (HIU99_17675, A0A7Y0RFQ6)
  5-(methylsulfanyl)-D-ribulose 1-phosphate = 5-methylsulfanyl-2,3-dioxopentyl phosphate + H2O [RHEA:15549]
Step 3 of 6: acireductone synthase (EC 3.1.3.77). Genes: mtnC (HIU99_17665, A0A7Y0WU23)
  5-methylsulfanyl-2,3-dioxopentyl phosphate + H2O = 1,2-dihydroxy-5-(methylsulfanyl)pent-1-en-3-one + phosphate [RHEA:21700]
Step 5 of 6: acireductone dioxygenase (Ni(2+)-requiring) (EC 1.13.11.53); acireductone dioxygenase (Fe(2+)-requiring) (EC 1.13.11.54). Genes: mtnD (HIU99_17670, A0A7Y0RFS7)
  1,2-dihydroxy-5-(methylsulfanyl)pent-1-en-3-one + O2 = 3-(methylsulfanyl)propanoate + CO + formate + 2 H(+) [RHEA:14161]
  1,2-dihydroxy-5-(methylsulfanyl)pent-1-en-3-one + O2 = 4-methylsulfanyl-2-oxobutanoate + formate + 2 H(+) [RHEA:24504]

Pathway: L-methionine biosynthesis via salvage pathway (amino-acid biosynthesis) in Marinobacter orientalis.
